Organism: Burkholderia puraquae. Proteins placed by automatic annotation (unreviewed entries).

Sub-pathway: UDP from UMP (UMPK route)
Step 1 of 1: UMP kinase (EC 2.7.4.22). Genes: pyrH (B7G54_12375, A0A1X1PIH6)
  UMP + ATP = UDP + ADP [RHEA:24400]

Sub-pathway: CTP from UDP
Step 2 of 2: CTP synthase (glutamine hydrolyzing) (EC 6.3.4.2). Genes: pyrG (B7G54_11745, A0A1X1PI45)
  UTP + L-glutamine + ATP + H2O = CTP + L-glutamate + ADP + phosphate + 2 H(+) [RHEA:26426]
  UTP + NH4(+) + ATP = CTP + ADP + phosphate + 2 H(+) [RHEA:16597]
  L-glutamine + H2O = L-glutamate + NH4(+) [RHEA:15889]

Pathway: CTP biosynthesis via de novo pathway (pyrimidine metabolism) in Burkholderia puraquae.
